(S)-3-hydroxy-3-methylglutaryl-CoA degradation in Aspergillus tamarii

Class: Metabolic intermediate metabolism. Proteins placed by automatic annotation (unreviewed entries).

Sub-pathway: acetoacetate from (S)-3-hydroxy-3-methylglutaryl-CoA
Step 1 of 1: hydroxymethylglutaryl-CoA lyase (EC 4.1.3.4). Genes: BDV40DRAFT_194852 (A0A5N6URM4), BDV40DRAFT_285986 (A0A5N6V4K2)
  (3S)-3-hydroxy-3-methylglutaryl-CoA = acetoacetate + acetyl-CoA [RHEA:24404]
